Tetrahydrofolate biosynthesis in Fonsecaea nubica

Class: Cofactor biosynthesis. Proteins placed by automatic annotation (unreviewed entries).

Sub-pathway: 4-aminobenzoate from chorismate
Step 1 of 2: aminodeoxychorismate synthase (EC 2.6.1.85). Genes: AYO20_08619 (A0A178CMD7)
  chorismate + L-glutamine = 4-amino-4-deoxychorismate + L-glutamate [RHEA:11672]

Not placed at a step:
Other members. Genes: AYO20_02248 (A0A178D962), AYO20_01246 (A0A178DC79)
